AGORA2 Prevotella bergensis DSM 17361: CoA synthesis
Organism: Prevotella bergensis DSM 17361
10 reactions and 8 genes.
Reactions are grouped by the subsystem they have in other AGORA2 strains.

reaction | equation | compartment | EC | gene rule | PMID
ACPS1: acyl-carrier protein synthase | apoprotein + CoA -> acyl carrier protein + H+ + adenosine 3,5-bismonophosphate(4-) | cytoplasm | 2.7.8.7 | - | -
MOHMT: 3-methyl-2-oxobutanoate hydroxymethyltransferase | 3-methyl-2-oxobutanoate + H2O + 5,10-Methylenetetrahydrofolate -> 2-Dehydropantoate + 5,6,7,8-Tetrahydrofolate | cytoplasm | 2.1.2.11 | HMPREF0645_RS04205 | -
DPRr: 2 dehydropantoate 2 reductase | 2-Dehydropantoate + H+ + NADPH <-> NADP+ + (R)-Pantoate | cytoplasm | 1.1.1.169 | HMPREF0645_RS05475 | -
PANTS: pantothenate synthase | beta-alanine + ATP + (R)-Pantoate -> AMP + H+ + (R)-Pantothenate + Diphosphate | cytoplasm | 6.3.2.1 | HMPREF0645_RS04210 | -
PNTK: Pantothenate Kinase | ATP + (R)-Pantothenate -> D-4-Phosphopantothenate + ADP + H+ | cytoplasm | 2.7.1.33 | HMPREF0645_RS04225 or HMPREF0645_RS05725 | -
PPNCL3: Phosphopantothenate-Cysteine Ligase | D-4-Phosphopantothenate + ATP + L-cysteine -> N-((R)-4-Phosphopantothenoyl)-L-cysteine + AMP + H+ + Diphosphate | cytoplasm | 6.3.2.-, 6.3.2.5 | HMPREF0645_RS04220 | -
PPCDC: Phosphopantothenoylcysteine Decarboxylase | N-((R)-4-Phosphopantothenoyl)-L-cysteine + H+ -> CO2 + Pantetheine 4-phosphate | cytoplasm | 4.1.1.36 | HMPREF0645_RS04220 and HMPREF0645_RS04220 | -
PTPAT: Phosphopantetheine Adenylyltransferase (Ec 2.7.7.3) | ATP + H+ + Pantetheine 4-phosphate -> Dephospho-CoA + Diphosphate | cytoplasm | - | HMPREF0645_RS08690 | -
DPCOAK: Dephospho Coenzyme A Kinase | ATP + Dephospho-CoA -> ADP + CoA + H+ | cytoplasm | 2.7.1.24 | HMPREF0645_RS04710 | -
r0671: (R)-4-Phosphopantothenate:L-Cysteine Ligase Ec:6.3.2.5 | D-4-Phosphopantothenate + CTP + L-cysteine -> N-((R)-4-Phosphopantothenoyl)-L-cysteine + CMP + H+ + Diphosphate | cytoplasm | 6.3.2.5 | HMPREF0645_RS04220 | -